Peptidoglycan biosynthesis in Mycobacterium bourgelatii

Class: Cell wall biogenesis. Proteins placed by automatic annotation (unreviewed entries).

Member: D-alanine--D-alanine ligase (EC 6.3.2.4). Genes: ddl (MBOU_16540, A0A7I9YM21)
  2 D-alanine + ATP = D-alanyl-D-alanine + ADP + phosphate + H(+) [RHEA:11224]
Member: UDP-N-acetylmuramate dehydrogenase (EC 1.3.1.98). Genes: murB (MBOU_03670, A0A7I9YI16)
  UDP-N-acetyl-alpha-D-muramate + NADP(+) = UDP-N-acetyl-3-O-(1-carboxyvinyl)-alpha-D-glucosamine + NADPH + H(+) [RHEA:12248]
Member: glutamate racemase (EC 5.1.1.3). Genes: murI_2 (MBOU_40620, A0A7I9YTK2)
  L-glutamate = D-glutamate [RHEA:12813]
Member: UDP-N-acetylmuramoyl-L-alanine--D-glutamate ligase (EC 6.3.2.9). Genes: murD (MBOU_32510, A0A7I9YR92)
  UDP-N-acetyl-alpha-D-muramoyl-L-alanine + D-glutamate + ATP = UDP-N-acetyl-alpha-D-muramoyl-L-alanyl-D-glutamate + ADP + phosphate + H(+) [RHEA:16429]
Member: UDP-N-acetylglucosamine 1-carboxyvinyltransferase (EC 2.5.1.7). Genes: murA (MBOU_40840, A0A7I9YU07)
  phosphoenolpyruvate + UDP-N-acetyl-alpha-D-glucosamine = UDP-N-acetyl-3-O-(1-carboxyvinyl)-alpha-D-glucosamine + phosphate [RHEA:18681]
Member: UDP-N-acetylmuramate--L-alanine ligase (EC 6.3.2.8). Genes: murC (MBOU_32480, A0A7I9YRA2)
  UDP-N-acetyl-alpha-D-muramate + L-alanine + ATP = UDP-N-acetyl-alpha-D-muramoyl-L-alanine + ADP + phosphate + H(+) [RHEA:23372]
Member: UDP-N-acetylmuramoyl-L-alanyl-D-glutamate--2,6-diaminopimelate ligase (EC 6.3.2.13). Genes: murE (MBOU_32540, A0A7I9YRK3)
  UDP-N-acetyl-alpha-D-muramoyl-L-alanyl-D-glutamate + meso-2,6-diaminopimelate + ATP = UDP-N-acetyl-alpha-D-muramoyl-L-alanyl-gamma-D-glutamyl-meso-2,6-diaminopimelate + ADP + phosphate + H(+) [RHEA:23676]
Member: peptidoglycan glycosyltransferase (EC 2.4.99.28). Genes: ftsW (MBOU_32500, A0A7I9YRC0)
  [GlcNAc-(1->4)-Mur2Ac(oyl-L-Ala-gamma-D-Glu-L-Lys-D-Ala-D-Ala)](n)-di-trans,octa-cis-undecaprenyl diphosphate + beta-D-GlcNAc-(1->4)-Mur2Ac(oyl-L-Ala-gamma-D-Glu-L-Lys-D-Ala-D-Ala)-di-trans,octa-cis-undecaprenyl diphosphate = [GlcNAc-(1->4)-Mur2Ac(oyl-L-Ala-gamma-D-Glu-L-Lys-D-Ala-D-Ala)](n+1)-di-trans,octa-cis-undecaprenyl diphosphate + di-trans,octa-cis-undecaprenyl diphosphate + H(+) [RHEA:23708]
Member: UDP-N-acetylmuramoyl-tripeptide--D-alanyl-D-alanine ligase (EC 6.3.2.10). Genes: murF (MBOU_32530, A0A7I9YRB0)
  D-alanyl-D-alanine + UDP-N-acetyl-alpha-D-muramoyl-L-alanyl-gamma-D-glutamyl-meso-2,6-diaminopimelate + ATP = UDP-N-acetyl-alpha-D-muramoyl-L-alanyl-gamma-D-glutamyl-meso-2,6-diaminopimeloyl-D-alanyl-D-alanine + ADP + phosphate + H(+) [RHEA:28374]
Member: phospho-N-acetylmuramoyl-pentapeptide-transferase (EC 2.7.8.13). Genes: mraY (MBOU_32520, A0A7I9YR95)
  UDP-N-acetyl-alpha-D-muramoyl-L-alanyl-gamma-D-glutamyl-meso-2,6-diaminopimeloyl-D-alanyl-D-alanine + di-trans,octa-cis-undecaprenyl phosphate = di-trans,octa-cis-undecaprenyl diphospho-N-acetyl-alpha-D-muramoyl-L-alanyl-D-glutamyl-meso-2,6-diaminopimeloyl-D-alanyl-D-alanine + UMP [RHEA:28386]
Member: undecaprenyldiphospho-muramoylpentapeptide beta-N-acetylglucosaminyltransferase (EC 2.4.1.227). Genes: murG (MBOU_32490, A0A7I9YRM2)
  di-trans,octa-cis-undecaprenyl diphospho-N-acetyl-alpha-D-muramoyl-L-alanyl-D-glutamyl-meso-2,6-diaminopimeloyl-D-alanyl-D-alanine + UDP-N-acetyl-alpha-D-glucosamine = di-trans,octa-cis-undecaprenyl diphospho-[N-acetyl-alpha-D-glucosaminyl-(1->4)]-N-acetyl-alpha-D-muramoyl-L-alanyl-D-glutamyl-meso-2,6-diaminopimeloyl-D-alanyl-D-alanine + UDP + H(+) [RHEA:31227]
Member: lipid II isoglutaminyl synthase (glutamine-hydrolyzing) (EC 6.3.5.13); glutaminase (EC 3.5.1.2). Genes: cobQ2 (MBOU_54050, A0A7I9YXN1)
  beta-D-GlcNAc-(1->4)-Mur2Ac(oyl-L-Ala-gamma-D-Glu-L-Lys-D-Ala-D-Ala)-di-trans,octa-cis-undecaprenyl diphosphate + L-glutamine + ATP + H2O = beta-D-GlcNAc-(1->4)-Mur2Ac(oyl-L-Ala-D-isoglutaminyl-L-Lys-D-Ala-D-Ala)-di-trans,octa-cis-undecaprenyl diphosphate + L-glutamate + ADP + phosphate + H(+) [RHEA:57928]
  L-glutamine + H2O = L-glutamate + NH4(+) [RHEA:15889]
Member: lipid II isoglutaminyl synthase (glutamine-hydrolyzing) (EC 6.3.5.13). Genes: murT (MBOU_54040, A0A7I9YXR5)
  beta-D-GlcNAc-(1->4)-Mur2Ac(oyl-L-Ala-gamma-D-Glu-L-Lys-D-Ala-D-Ala)-di-trans,octa-cis-undecaprenyl diphosphate + L-glutamine + ATP + H2O = beta-D-GlcNAc-(1->4)-Mur2Ac(oyl-L-Ala-D-isoglutaminyl-L-Lys-D-Ala-D-Ala)-di-trans,octa-cis-undecaprenyl diphosphate + L-glutamate + ADP + phosphate + H(+) [RHEA:57928]
  beta-D-GlcNAc-(1->4)-Mur2Ac(oyl-L-Ala-gamma-D-Glu-L-Lys-D-Ala-D-Ala)-di-trans,octa-cis-undecaprenyl diphosphate + ATP = beta-D-GlcNAc-(1->4)-Mur2Ac(oyl-L-Ala-gamma-D-O-P-Glu-L-Lys-D-Ala-D-Ala)-di-trans,octa-cis-undecaprenyl diphosphate + ADP [RHEA:59488]
  beta-D-GlcNAc-(1->4)-Mur2Ac(oyl-L-Ala-gamma-D-O-P-Glu-L-Lys-D-Ala-D-Ala)-di-trans,octa-cis-undecaprenyl diphosphate + NH4(+) = beta-D-GlcNAc-(1->4)-Mur2Ac(oyl-L-Ala-D-isoglutaminyl-L-Lys-D-Ala-D-Ala)-di-trans,octa-cis-undecaprenyl diphosphate + phosphate + H(+) [RHEA:57932]
Other members. Genes: MBOU_03680 (A0A7I9YI22), MBOU_09880 (A0A7I9YJT4), MBOU_29320 (A0A7I9YQD4), lppS (MBOU_39390, A0A7I9YTK6), ldtA (MBOU_60170, A0A7I9YZB9), MBOU_61360 (A0A7I9YZE0), MBOU_61370 (A0A7I9YZP2)
